Pathway: Fatty acid degradation - Shewanella youngdeokensis
KEGG pathway syou00071
Organism: Shewanella youngdeokensis (Prokaryotes > Bacteria > other Gammaproteobacteria > Shewanella)
Derived from the reference map by orthology, which does not show that the pathway is active here.
Only part of this genome's gene assignments is listed here.
Class: Metabolism > Lipid metabolism

beta-Oxidation (module M00087, complete in this genome):
1) Palmitoyl-CoA => trans-Hexadec-2-enoyl-CoA. Reaction R01279.
2) trans-Hexadec-2-enoyl-CoA <=> (S)-3-Hydroxyhexadecanoyl-CoA. (S)-3-Hydroxyhexadecanoyl-CoA <=> trans-Hexadec-2-enoyl-CoA + H2O (R04738, EC 4.2.1.17). Catalysed by 3-hydroxyacyl-CoA dehydrogenase / enoyl-CoA hydratase / 3-hydroxybutyryl-CoA epimerase: fadJ (RGE70_11850); 3-hydroxyacyl-CoA dehydrogenase / enoyl-CoA hydratase / 3-hydroxybutyryl-CoA epimerase / enoyl-CoA isomerase: fadB (RGE70_00065).
3) (S)-3-Hydroxyhexadecanoyl-CoA <=> 3-Oxopalmitoyl-CoA. (S)-3-Hydroxyhexadecanoyl-CoA + NAD+ <=> 3-Oxopalmitoyl-CoA + NADH + H+ (R04737, EC 1.1.1.35). Catalysed by 3-hydroxyacyl-CoA dehydrogenase / enoyl-CoA hydratase / 3-hydroxybutyryl-CoA epimerase: fadJ; 3-hydroxyacyl-CoA dehydrogenase / enoyl-CoA hydratase / 3-hydroxybutyryl-CoA epimerase / enoyl-CoA isomerase: fadB.
4) 3-Oxopalmitoyl-CoA <=> Tetradecanoyl-CoA + Acetyl-CoA. Tetradecanoyl-CoA + Acetyl-CoA <=> CoA + 3-Oxopalmitoyl-CoA (R03991, EC 2.3.1.16). Catalysed by acetyl-CoA acyltransferase: fadA (RGE70_00060).
5) Tetradecanoyl-CoA => trans-Tetradec-2-enoyl-CoA. Reaction R03990.
6) trans-Tetradec-2-enoyl-CoA <=> (S)-3-Hydroxytetradecanoyl-CoA. (S)-3-Hydroxytetradecanoyl-CoA <=> trans-Tetradec-2-enoyl-CoA + H2O (R04740, EC 4.2.1.17). Catalysed by 3-hydroxyacyl-CoA dehydrogenase / enoyl-CoA hydratase / 3-hydroxybutyryl-CoA epimerase: fadJ; 3-hydroxyacyl-CoA dehydrogenase / enoyl-CoA hydratase / 3-hydroxybutyryl-CoA epimerase / enoyl-CoA isomerase: fadB.
7) (S)-3-Hydroxytetradecanoyl-CoA <=> 3-Oxotetradecanoyl-CoA. (S)-3-Hydroxytetradecanoyl-CoA + NAD+ <=> 3-Oxotetradecanoyl-CoA + NADH (R04739, EC 1.1.1.35). Catalysed by 3-hydroxyacyl-CoA dehydrogenase / enoyl-CoA hydratase / 3-hydroxybutyryl-CoA epimerase: fadJ; 3-hydroxyacyl-CoA dehydrogenase / enoyl-CoA hydratase / 3-hydroxybutyryl-CoA epimerase / enoyl-CoA isomerase: fadB.
8) 3-Oxotetradecanoyl-CoA <=> Lauroyl-CoA + Acetyl-CoA. Lauroyl-CoA + Acetyl-CoA <=> CoA + 3-Oxotetradecanoyl-CoA (R03858, EC 2.3.1.16). Catalysed by acetyl-CoA acyltransferase: fadA.
9) Lauroyl-CoA => 2-trans-Dodecenoyl-CoA. Reaction R03857.
10) 2-trans-Dodecenoyl-CoA <=> (S)-3-Hydroxydodecanoyl-CoA. (S)-3-Hydroxydodecanoyl-CoA <=> 2-trans-Dodecenoyl-CoA + H2O (R04170, EC 4.2.1.17). Catalysed by 3-hydroxyacyl-CoA dehydrogenase / enoyl-CoA hydratase / 3-hydroxybutyryl-CoA epimerase: fadJ; 3-hydroxyacyl-CoA dehydrogenase / enoyl-CoA hydratase / 3-hydroxybutyryl-CoA epimerase / enoyl-CoA isomerase: fadB.
11) (S)-3-Hydroxydodecanoyl-CoA <=> 3-Oxododecanoyl-CoA. (S)-3-Hydroxydodecanoyl-CoA + NAD+ <=> 3-Oxododecanoyl-CoA + NADH + H+ (R04741, EC 1.1.1.35). Catalysed by 3-hydroxyacyl-CoA dehydrogenase / enoyl-CoA hydratase / 3-hydroxybutyryl-CoA epimerase: fadJ; 3-hydroxyacyl-CoA dehydrogenase / enoyl-CoA hydratase / 3-hydroxybutyryl-CoA epimerase / enoyl-CoA isomerase: fadB.
12) 3-Oxododecanoyl-CoA <=> Decanoyl-CoA + Acetyl-CoA. Decanoyl-CoA + Acetyl-CoA <=> CoA + 3-Oxododecanoyl-CoA (R04742, EC 2.3.1.16). Catalysed by acetyl-CoA acyltransferase: fadA.
13) Decanoyl-CoA => trans-Dec-2-enoyl-CoA. Reaction R04754.
14) trans-Dec-2-enoyl-CoA <=> (S)-Hydroxydecanoyl-CoA. (S)-Hydroxydecanoyl-CoA <=> trans-Dec-2-enoyl-CoA + H2O (R04744, EC 4.2.1.17). Catalysed by 3-hydroxyacyl-CoA dehydrogenase / enoyl-CoA hydratase / 3-hydroxybutyryl-CoA epimerase: fadJ; 3-hydroxyacyl-CoA dehydrogenase / enoyl-CoA hydratase / 3-hydroxybutyryl-CoA epimerase / enoyl-CoA isomerase: fadB.
15) (S)-Hydroxydecanoyl-CoA <=> 3-Oxodecanoyl-CoA. Reaction R04743.
16) 3-Oxodecanoyl-CoA <=> Octanoyl-CoA + Acetyl-CoA. Octanoyl-CoA + Acetyl-CoA <=> CoA + 3-Oxodecanoyl-CoA (R03778, EC 2.3.1.16). Catalysed by acetyl-CoA acyltransferase: fadA.
17) Octanoyl-CoA => trans-Oct-2-enoyl-CoA. Reaction R03777.
18) trans-Oct-2-enoyl-CoA <=> (S)-3-Hydroxyoctanoyl-CoA. (S)-3-Hydroxyoctanoyl-CoA <=> trans-Oct-2-enoyl-CoA + H2O (R04746, EC 4.2.1.17). Catalysed by 3-hydroxyacyl-CoA dehydrogenase / enoyl-CoA hydratase / 3-hydroxybutyryl-CoA epimerase: fadJ; 3-hydroxyacyl-CoA dehydrogenase / enoyl-CoA hydratase / 3-hydroxybutyryl-CoA epimerase / enoyl-CoA isomerase: fadB.
19) (S)-3-Hydroxyoctanoyl-CoA <=> 3-Oxooctanoyl-CoA. (S)-3-Hydroxyoctanoyl-CoA + NAD+ <=> 3-Oxooctanoyl-CoA + NADH + H+ (R04745, EC 1.1.1.35). Catalysed by 3-hydroxyacyl-CoA dehydrogenase / enoyl-CoA hydratase / 3-hydroxybutyryl-CoA epimerase: fadJ; 3-hydroxyacyl-CoA dehydrogenase / enoyl-CoA hydratase / 3-hydroxybutyryl-CoA epimerase / enoyl-CoA isomerase: fadB.
20) 3-Oxooctanoyl-CoA <=> Hexanoyl-CoA + Acetyl-CoA. Hexanoyl-CoA + Acetyl-CoA <=> CoA + 3-Oxooctanoyl-CoA (R04747, EC 2.3.1.16). Catalysed by acetyl-CoA acyltransferase: fadA.
21) Hexanoyl-CoA => trans-Hex-2-enoyl-CoA. Reaction R04751.
22) trans-Hex-2-enoyl-CoA <=> (S)-Hydroxyhexanoyl-CoA. (S)-Hydroxyhexanoyl-CoA <=> trans-Hex-2-enoyl-CoA + H2O (R04749, EC 4.2.1.17). Catalysed by 3-hydroxyacyl-CoA dehydrogenase / enoyl-CoA hydratase / 3-hydroxybutyryl-CoA epimerase: fadJ; 3-hydroxyacyl-CoA dehydrogenase / enoyl-CoA hydratase / 3-hydroxybutyryl-CoA epimerase / enoyl-CoA isomerase: fadB.
23) (S)-Hydroxyhexanoyl-CoA <=> 3-Oxohexanoyl-CoA. (S)-Hydroxyhexanoyl-CoA + NAD+ <=> 3-Oxohexanoyl-CoA + NADH + H+ (R04748, EC 1.1.1.35). Catalysed by 3-hydroxyacyl-CoA dehydrogenase / enoyl-CoA hydratase / 3-hydroxybutyryl-CoA epimerase: fadJ; 3-hydroxyacyl-CoA dehydrogenase / enoyl-CoA hydratase / 3-hydroxybutyryl-CoA epimerase / enoyl-CoA isomerase: fadB.
24) 3-Oxohexanoyl-CoA <=> Butanoyl-CoA + Acetyl-CoA. Acetyl-CoA + Butanoyl-CoA <=> CoA + 3-Oxohexanoyl-CoA (R01177, EC 2.3.1.16). Catalysed by acetyl-CoA acyltransferase: fadA.
25) Butanoyl-CoA => Crotonoyl-CoA. Reaction R01175.
26) Crotonoyl-CoA <=> (S)-3-Hydroxybutanoyl-CoA. (S)-3-Hydroxybutanoyl-CoA <=> Crotonoyl-CoA + H2O (R03026, EC 4.2.1.17). Catalysed by 3-hydroxyacyl-CoA dehydrogenase / enoyl-CoA hydratase / 3-hydroxybutyryl-CoA epimerase: fadJ; 3-hydroxyacyl-CoA dehydrogenase / enoyl-CoA hydratase / 3-hydroxybutyryl-CoA epimerase / enoyl-CoA isomerase: fadB.
27) (S)-3-Hydroxybutanoyl-CoA <=> Acetoacetyl-CoA. (S)-3-Hydroxybutanoyl-CoA + NAD+ <=> Acetoacetyl-CoA + NADH + H+ (R01975, EC 1.1.1.35). Catalysed by 3-hydroxyacyl-CoA dehydrogenase / enoyl-CoA hydratase / 3-hydroxybutyryl-CoA epimerase: fadJ; 3-hydroxyacyl-CoA dehydrogenase / enoyl-CoA hydratase / 3-hydroxybutyryl-CoA epimerase / enoyl-CoA isomerase: fadB.
28) Acetoacetyl-CoA <=> Acetyl-CoA. 2 Acetyl-CoA <=> CoA + Acetoacetyl-CoA (R00238, EC 2.3.1.16). Catalysed by acetyl-CoA acyltransferase: fadA.

Further reactions:
Hexadecanoic acid <=> Palmitoyl-CoA. ATP + Hexadecanoic acid + CoA <=> AMP + Palmitoyl-CoA + Diphosphate (R01280, EC 6.2.1.3). Catalysed by long-chain-fatty-acid---CoA ligase: RGE70_03480, RGE70_09435.
(S)-3-Hydroxybutanoyl-CoA <=> (R)-3-Hydroxybutanoyl-CoA (R03276, EC 5.1.2.3). Catalysed by 3-hydroxyacyl-CoA dehydrogenase / enoyl-CoA hydratase / 3-hydroxybutyryl-CoA epimerase: fadJ; 3-hydroxyacyl-CoA dehydrogenase / enoyl-CoA hydratase / 3-hydroxybutyryl-CoA epimerase / enoyl-CoA isomerase: fadB.
cis,cis-3,6-Dodecadienoyl-CoA <=> trans,cis-Lauro-2,6-dienoyl-CoA (R04756, EC 5.3.3.8). Catalysed by 3-hydroxyacyl-CoA dehydrogenase / enoyl-CoA hydratase / 3-hydroxybutyryl-CoA epimerase / enoyl-CoA isomerase: fadB.

Modules complete in this genome:
beta-Oxidation, acyl-CoA synthesis (M00086)
beta-Oxidation (M00087)
